A KEGG organism pathway
Organism: Mycobacterium lacus (Prokaryotes > Bacteria > Actinomycetota > Mycobacterium)
Projected from a reference pathway through KEGG orthologs, so not all of it need apply to this organism.
Only part of this genome's gene assignments is listed here.

[Reaction sequence 1]
1) 5-Phospho-alpha-D-ribose 1-diphosphate + L-Glutamine => 5-Phosphoribosylamine. 5-Phosphoribosylamine + Diphosphate + L-Glutamate <=> L-Glutamine + 5-Phospho-alpha-D-ribose 1-diphosphate + H2O (R01072, EC 2.4.2.14). Catalysed by amidophosphoribosyltransferase: purF (MLAC_01440).
2) 5-Phosphoribosylamine => 5'-Phosphoribosylglycinamide. ATP + 5-Phosphoribosylamine + Glycine <=> ADP + Orthophosphate + 5'-Phosphoribosylglycinamide (R04144, EC 6.3.4.13). Catalysed by phosphoribosylamine---glycine ligase: purD (MLAC_01010).
3) 5'-Phosphoribosylglycinamide => 5'-Phosphoribosyl-N-formylglycinamide. 10-Formyltetrahydrofolate + 5'-Phosphoribosylglycinamide <=> Tetrahydrofolate + 5'-Phosphoribosyl-N-formylglycinamide (R04325, EC 2.1.2.2). Catalysed by phosphoribosylglycinamide formyltransferase 1: purN (MLAC_32000). Alternatively: Formate + ATP + 5'-Phosphoribosylglycinamide <=> ADP + Orthophosphate + 5'-Phosphoribosyl-N-formylglycinamide (R06974, EC 6.3.1.21). Catalysed by phosphoribosylglycinamide formyltransferase 2: purT (MLAC_37850).
4) 5'-Phosphoribosyl-N-formylglycinamide => 2-(Formamido)-N1-(5'-phosphoribosyl)acetamidine. ATP + 5'-Phosphoribosyl-N-formylglycinamide + L-Glutamine + H2O <=> ADP + Orthophosphate + 2-(Formamido)-N1-(5'-phosphoribosyl)acetamidine + L-Glutamate (R04463, EC 6.3.5.3). Catalysed by phosphoribosylformylglycinamidine synthase subunit PurS: purS (MLAC_01170); phosphoribosylformylglycinamidine synthase subunit PurQ / glutaminase: purQ (MLAC_01180); phosphoribosylformylglycinamidine synthase subunit PurL: purL (MLAC_01370).
5) 2-(Formamido)-N1-(5'-phosphoribosyl)acetamidine => Aminoimidazole ribotide. ATP + 2-(Formamido)-N1-(5'-phosphoribosyl)acetamidine <=> ADP + Orthophosphate + Aminoimidazole ribotide (R04208, EC 6.3.3.1). Catalysed by phosphoribosylformylglycinamidine cyclo-ligase: purM (MLAC_01450).
6) Aminoimidazole ribotide => 5-Carboxyamino-1-(5-phospho-D-ribosyl)imidazole. ATP + Aminoimidazole ribotide + HCO3- <=> ADP + Orthophosphate + 5-Carboxyamino-1-(5-phospho-D-ribosyl)imidazole (R07404, EC 6.3.4.18). Catalysed by 5-(carboxyamino)imidazole ribonucleotide synthase: purK (MLAC_32360).
7) 5-Carboxyamino-1-(5-phospho-D-ribosyl)imidazole <=> 1-(5-Phospho-D-ribosyl)-5-amino-4-imidazolecarboxylate (R07405, EC 5.4.99.18). Catalysed by 5-(carboxyamino)imidazole ribonucleotide mutase: purE (MLAC_32350).
8) 1-(5-Phospho-D-ribosyl)-5-amino-4-imidazolecarboxylate <=> 1-(5'-Phosphoribosyl)-5-amino-4-(N-succinocarboxamide)-imidazole. ATP + 1-(5-Phospho-D-ribosyl)-5-amino-4-imidazolecarboxylate + L-Aspartate <=> ADP + Orthophosphate + 1-(5'-Phosphoribosyl)-5-amino-4-(N-succinocarboxamide)-imidazole (R04591, EC 6.3.2.6). Catalysed by phosphoribosylaminoimidazole-succinocarboxamide synthase: purC (MLAC_01090).
9) 1-(5'-Phosphoribosyl)-5-amino-4-(N-succinocarboxamide)-imidazole <=> 1-(5'-Phosphoribosyl)-5-amino-4-imidazolecarboxamide. 1-(5'-Phosphoribosyl)-5-amino-4-(N-succinocarboxamide)-imidazole <=> Fumarate + 1-(5'-Phosphoribosyl)-5-amino-4-imidazolecarboxamide (R04559, EC 4.3.2.2). Catalysed by adenylosuccinate lyase: purB (MLAC_01060).
10) 1-(5'-Phosphoribosyl)-5-amino-4-imidazolecarboxamide => 1-(5'-Phosphoribosyl)-5-formamido-4-imidazolecarboxamide. 10-Formyltetrahydrofolate + 1-(5'-Phosphoribosyl)-5-amino-4-imidazolecarboxamide <=> Tetrahydrofolate + 1-(5'-Phosphoribosyl)-5-formamido-4-imidazolecarboxamide (R04560, EC 2.1.2.3). Catalysed by phosphoribosylaminoimidazolecarboxamide formyltransferase / IMP cyclohydrolase: purH (MLAC_31990).
11) 1-(5'-Phosphoribosyl)-5-formamido-4-imidazolecarboxamide <=> IMP. IMP + H2O <=> 1-(5'-Phosphoribosyl)-5-formamido-4-imidazolecarboxamide (R01127, EC 3.5.4.10). Catalysed by phosphoribosylaminoimidazolecarboxamide formyltransferase / IMP cyclohydrolase: purH.

[Reaction sequence 2]
1) IMP => Xanthosine 5'-phosphate. IMP + NAD+ + H2O <=> Xanthosine 5'-phosphate + NADH + H+ (R01130, EC 1.1.1.205). Catalysed by IMP dehydrogenase: guaB3 (MLAC_33590), guaB (MLAC_33600).
2) Xanthosine 5'-phosphate => GMP. ATP + Xanthosine 5'-phosphate + Ammonia <=> AMP + Diphosphate + GMP (R01230, EC 6.3.5.2). Catalysed by GMP synthase (glutamine-hydrolysing): MLAC_33470. Alternatively: ATP + Xanthosine 5'-phosphate + L-Glutamine + H2O <=> AMP + Diphosphate + GMP + L-Glutamate (R01231, EC 6.3.5.2). Catalysed by GMP synthase (glutamine-hydrolysing): MLAC_33470.
3) GMP <=> GDP. ATP + GMP <=> ADP + GDP (R00332, EC 2.7.4.8). Catalysed by guanylate kinase: gmk (MLAC_12540).
4) GDP <=> GTP. ATP + GDP <=> ADP + GTP (R00330, EC 2.7.4.6). Catalysed by nucleoside-diphosphate kinase: MLAC_25280.

[Reaction sequence 3]
1) IMP => N6-(1,2-Dicarboxyethyl)-AMP. GTP + IMP + L-Aspartate <=> GDP + Orthophosphate + N6-(1,2-Dicarboxyethyl)-AMP (R01135, EC 6.3.4.4). Catalysed by adenylosuccinate synthase: purA (MLAC_37890).
2) N6-(1,2-Dicarboxyethyl)-AMP => AMP. N6-(1,2-Dicarboxyethyl)-AMP <=> Fumarate + AMP (R01083, EC 4.3.2.2). Catalysed by adenylosuccinate lyase: purB.
3) AMP <=> ADP. ATP + AMP <=> 2 ADP (R00127, EC 2.7.4.3). Catalysed by adenylate kinase: adk (MLAC_34220).
4) ADP <=> ATP. ATP + NDP <=> ADP + Nucleoside triphosphate (R00331, EC 2.7.4.6). Catalysed by nucleoside-diphosphate kinase: MLAC_25280.

[Reaction sequence 4]
1) ADP => dADP. dADP + Thioredoxin disulfide + H2O <=> Thioredoxin + ADP (R02017, EC 1.17.4.1). Catalysed by ribonucleoside-diphosphate reductase alpha chain: nrdZ (MLAC_11010), MLAC_29970; ribonucleoside-diphosphate reductase beta chain: nrdF2 (MLAC_29940), MLAC_39540.
2) dADP <=> dATP. ATP + dADP <=> ADP + dATP (R01137, EC 2.7.4.6). Catalysed by nucleoside-diphosphate kinase: MLAC_25280.
3) New starting compound: GDP => dGDP. dGDP + Thioredoxin disulfide + H2O <=> GDP + Thioredoxin (R02019, EC 1.17.4.1). Catalysed by ribonucleoside-diphosphate reductase alpha chain: nrdZ, MLAC_29970; ribonucleoside-diphosphate reductase beta chain: nrdF2, MLAC_39540.
4) dGDP <=> dGTP. ATP + dGDP <=> ADP + dGTP (R01857, EC 2.7.4.6). Catalysed by nucleoside-diphosphate kinase: MLAC_25280.
5) New starting compound: CDP => dCDP. dCDP + Thioredoxin disulfide + H2O <=> Thioredoxin + CDP (R02024, EC 1.17.4.1). Catalysed by ribonucleoside-diphosphate reductase alpha chain: nrdZ, MLAC_29970; ribonucleoside-diphosphate reductase beta chain: nrdF2, MLAC_39540.
6) dCDP => dCTP. ATP + dCDP <=> ADP + dCTP (R02326, EC 2.7.4.6). Catalysed by nucleoside-diphosphate kinase: MLAC_25280.
7) New starting compound: UDP => dUDP. dUDP + Thioredoxin disulfide + H2O <=> Thioredoxin + UDP (R02018, EC 1.17.4.1). Catalysed by ribonucleoside-diphosphate reductase alpha chain: nrdZ, MLAC_29970; ribonucleoside-diphosphate reductase beta chain: nrdF2, MLAC_39540.
8) dUDP => dUTP. ATP + dUDP <=> ADP + dUTP (R02331, EC 2.7.4.6). Catalysed by nucleoside-diphosphate kinase: MLAC_25280.

[Reaction sequence 5 (genes listed for only part of it)]
1) AMP => IMP. Reaction R00181.
2) IMP => Inosine. Reaction R01126.
3) From the substrate of step 1: AMP => Adenosine. Reaction R00183.
4) Adenosine => Inosine. Adenosine + H2O <=> Inosine + Ammonia (R01560, EC 3.5.4.4). Catalysed by adenosine deaminase: add (MLAC_32850); purine-nucleoside/S-methyl-5'-thioadenosine phosphorylase / adenosine deaminase: MLAC_21550.
5) Inosine <=> Hypoxanthine. Inosine + Orthophosphate <=> Hypoxanthine + alpha-D-Ribose 1-phosphate (R01863, EC 2.4.2.1). Catalysed by purine-nucleoside phosphorylase: punA (MLAC_32750); purine-nucleoside/S-methyl-5'-thioadenosine phosphorylase / adenosine deaminase: MLAC_21550.
6) Hypoxanthine => Xanthine. Hypoxanthine + NAD+ + H2O <=> Xanthine + NADH + H+ (R01768, EC 1.17.1.4). Catalysed by xanthine dehydrogenase YagR molybdenum-binding subunit: MLAC_16620; xanthine dehydrogenase YagS FAD-binding subunit: MLAC_16630; xanthine dehydrogenase YagT iron-sulfur-binding subunit: MLAC_16640.
7) Xanthine => Urate. Xanthine + NAD+ + H2O <=> Urate + NADH + H+ (R02103, EC 1.17.1.4). Catalysed by xanthine dehydrogenase YagR molybdenum-binding subunit: MLAC_16620; xanthine dehydrogenase YagS FAD-binding subunit: MLAC_16630; xanthine dehydrogenase YagT iron-sulfur-binding subunit: MLAC_16640.

[Further reactions]
Guanosine <=> Guanine. Guanosine + Orthophosphate <=> Guanine + alpha-D-Ribose 1-phosphate (R02147, EC 2.4.2.1). Catalysed by purine-nucleoside phosphorylase: punA; purine-nucleoside/S-methyl-5'-thioadenosine phosphorylase / adenosine deaminase: MLAC_21550.
D-Ribose 5-phosphate => 5-Phospho-alpha-D-ribose 1-diphosphate. ATP + D-Ribose 5-phosphate <=> AMP + 5-Phospho-alpha-D-ribose 1-diphosphate (R01049, EC 2.7.6.1). Catalysed by ribose-phosphate pyrophosphokinase: prs (MLAC_31360).
1-(5'-Phosphoribosyl)-5-amino-4-imidazolecarboxamide <=> 5-Amino-4-imidazolecarboxyamide. 1-(5'-Phosphoribosyl)-5-amino-4-imidazolecarboxamide + Diphosphate <=> 5-Amino-4-imidazolecarboxyamide + 5-Phospho-alpha-D-ribose 1-diphosphate (R04378, EC 2.4.2.7). Catalysed by adenine phosphoribosyltransferase: apt_1 (MLAC_11600), apt_2 (MLAC_11630).
Hypoxanthine => IMP. IMP + Diphosphate <=> Hypoxanthine + 5-Phospho-alpha-D-ribose 1-diphosphate (R01132, EC 2.4.2.8). Catalysed by hypoxanthine phosphoribosyltransferase: hpt (MLAC_46730).
Adenine <=> Deoxyadenosine. Deoxyadenosine + Orthophosphate <=> Adenine + 2-Deoxy-D-ribose 1-phosphate (R02557, EC 2.4.2.1). Catalysed by purine-nucleoside phosphorylase: punA.
dAMP <=> dADP. ATP + dAMP <=> ADP + dADP (R01547, EC 2.7.4.3). Catalysed by adenylate kinase: adk.
Deoxyadenosine => Deoxyinosine. Deoxyadenosine + H2O <=> Deoxyinosine + Ammonia (R02556, EC 3.5.4.4). Catalysed by adenosine deaminase: add.
Deoxyinosine <=> Hypoxanthine. Deoxyinosine + Orthophosphate <=> Hypoxanthine + 2-Deoxy-D-ribose 1-phosphate (R02748, EC 2.4.2.1). Catalysed by purine-nucleoside phosphorylase: punA.
AMP <=> Adenine. AMP + Diphosphate <=> Adenine + 5-Phospho-alpha-D-ribose 1-diphosphate (R00190, EC 2.4.2.7). Catalysed by adenine phosphoribosyltransferase: apt_1, apt_2.
Inosine => Hypoxanthine. Inosine + H2O <=> Hypoxanthine + D-Ribose (R01770, EC 3.2.2.1). Catalysed by purine nucleosidase: iunH (MLAC_33430).
Adenosine <=> AMP. ATP + Adenosine <=> ADP + AMP (R00185, EC 2.7.1.20). Catalysed by adenosine kinase: adoK (MLAC_22110).
Adenosine => Adenine. Adenosine + H2O <=> Adenine + D-Ribose (R01245, EC 3.2.2.1). Catalysed by purine nucleosidase: iunH.
Adenosine <=> Adenine. Adenosine + Orthophosphate <=> Adenine + alpha-D-Ribose 1-phosphate (R01561, EC 2.4.2.1). Catalysed by purine-nucleoside phosphorylase: punA; purine-nucleoside/S-methyl-5'-thioadenosine phosphorylase / adenosine deaminase: MLAC_21550.
Xanthine => Xanthosine 5'-phosphate. Xanthosine 5'-phosphate + Diphosphate <=> Xanthine + 5-Phospho-alpha-D-ribose 1-diphosphate (R02142, EC 2.4.2.8). Catalysed by hypoxanthine phosphoribosyltransferase: hpt.
Xanthosine => Xanthine. Xanthosine + H2O <=> Xanthine + D-Ribose (R02143, EC 3.2.2.1). Catalysed by purine nucleosidase: iunH.
Xanthosine <=> Xanthine. Xanthosine + Orthophosphate <=> Xanthine + alpha-D-Ribose 1-phosphate (R02297, EC 2.4.2.1). Catalysed by purine-nucleoside phosphorylase: punA.
Urea => HCO3- + Ammonia. Urea + 2 H2O <=> HCO3- + 2 Ammonia (R13420, EC 3.5.1.5). Catalysed by urease subunit alpha: ureC (MLAC_17900); urease subunit beta: ureB (MLAC_17890); urease subunit gamma: ureA (MLAC_17880).
ADP => P1,P4-Bis(5'-adenosyl)tetraphosphate. ADP + ATP <=> Orthophosphate + P1,P4-Bis(5'-adenosyl)tetraphosphate (R00126, EC 2.7.7.53). Catalysed by ATP adenylyltransferase: MLAC_11160.
ATP => AMP. ATP + H2O <=> AMP + Diphosphate (R00087, EC 3.6.1.9). Catalysed by nucleoside triphosphate diphosphatase: mazG (MLAC_31290).
ATP => 3',5'-Cyclic AMP. ATP <=> 3',5'-Cyclic AMP + Diphosphate (R00089, EC 4.6.1.1). Catalysed by adenylate cyclase: MLAC_06720, MLAC_08940, cya_1 (MLAC_14940), cya_2 (MLAC_14950), MLAC_46580.
3',5'-Cyclic AMP => AMP. 3',5'-Cyclic AMP + H2O <=> AMP (R00191, EC 3.1.4.53). Catalysed by 3',5'-cyclic-AMP phosphodiesterase: cpdA (MLAC_01390).
GMP => IMP. IMP + Ammonia + NADP+ <=> GMP + NADPH + H+ (R01134, EC 1.7.1.7). Catalysed by GMP reductase: MLAC_17830.
Guanosine => Guanine. Guanosine + H2O <=> Guanine + D-Ribose (R01677, EC 3.2.2.1). Catalysed by purine nucleosidase: iunH.
Guanine => GMP. GMP + Diphosphate <=> Guanine + 5-Phospho-alpha-D-ribose 1-diphosphate (R01229, EC 2.4.2.8). Catalysed by hypoxanthine phosphoribosyltransferase: hpt.
dGTP => dGMP. dGTP + H2O <=> dGMP + Diphosphate (R01855, EC 3.6.1.-). Catalysed by XTP/dITP diphosphohydrolase: MLAC_10090.
dGMP <=> dGDP. ATP + dGMP <=> ADP + dGDP (R02090, EC 2.7.4.8). Catalysed by guanylate kinase: gmk.
N6-Succino-2-amino-2'-deoxyadenylate => dZMP. N6-Succino-2-amino-2'-deoxyadenylate <=> dZMP + Fumarate (R12851, EC 4.3.2.2). Catalysed by adenylosuccinate lyase: purB.
dZMP => dZDP. dZMP + ATP <=> dZDP + ADP (R12852, EC 2.7.4.8). Catalysed by guanylate kinase: gmk.
dZDP => dZTP. dZDP + ATP <=> dZTP + ADP (R12853, EC 2.7.4.6). Catalysed by nucleoside-diphosphate kinase: MLAC_25280.
Deoxyguanosine <=> Guanine. Deoxyguanosine + Orthophosphate <=> Guanine + 2-Deoxy-D-ribose 1-phosphate (R01969, EC 2.4.2.1). Catalysed by purine-nucleoside phosphorylase: punA.
dGTP => Deoxyguanosine. dGTP + H2O <=> Deoxyguanosine + Triphosphate (R01856, EC 3.1.5.1). Catalysed by dGTPase: dgt (MLAC_24100).
GTP => GMP. GTP + H2O <=> GMP + Diphosphate (R00426, EC 3.6.1.9). Catalysed by nucleoside triphosphate diphosphatase: mazG.
GTP => Guanosine 3'-diphosphate 5'-triphosphate. ATP + GTP <=> AMP + Guanosine 3'-diphosphate 5'-triphosphate (R00429, EC 2.7.6.5). Catalysed by GTP diphosphokinase / guanosine-3',5'-bis(diphosphate) 3'-diphosphatase: relA (MLAC_11640).
Guanosine 3'-diphosphate 5'-triphosphate <=> Guanosine 3',5'-bis(diphosphate). Guanosine 3'-diphosphate 5'-triphosphate + H2O <=> Guanosine 3',5'-bis(diphosphate) + Orthophosphate (R03409, EC 3.6.1.11, 3.6.1.40). Catalysed by exopolyphosphatase / guanosine-5'-triphosphate,3'-diphosphate pyrophosphatase: MLAC_31240, MLAC_36580.
Guanosine 3',5'-bis(diphosphate) <=> GDP. Guanosine 3',5'-bis(diphosphate) + H2O <=> GDP + Diphosphate (R00336, EC 3.1.7.2). Catalysed by GTP diphosphokinase / guanosine-3',5'-bis(diphosphate) 3'-diphosphatase: relA.
GTP => 3',5'-Cyclic GMP. GTP <=> 3',5'-Cyclic GMP + Diphosphate (R00434, EC 4.6.1.1). Catalysed by adenylate cyclase: MLAC_06720, MLAC_08940, cya_1, cya_2, MLAC_46580.
IDP <=> ITP. ATP + IDP <=> ADP + ITP (R00722, EC 2.7.4.6). Catalysed by nucleoside-diphosphate kinase: MLAC_25280.
ITP => IMP. ITP + H2O <=> IMP + Diphosphate (R00720, EC 3.6.1.66). Catalysed by XTP/dITP diphosphohydrolase: MLAC_10090; nucleoside triphosphate diphosphatase: mazG.
alpha-D-Ribose 1-phosphate <=> D-Ribose 5-phosphate (R01057, EC 5.4.2.2). Catalysed by phosphoglucomutase: pgmA (MLAC_30220).
XTP => Xanthosine 5'-phosphate. XTP + H2O <=> Xanthosine 5'-phosphate + Diphosphate (R02720, EC 3.6.1.66). Catalysed by XTP/dITP diphosphohydrolase: MLAC_10090.
dIDP <=> dITP. ATP + dIDP <=> ADP + dITP (R03530, EC 2.7.4.6). Catalysed by nucleoside-diphosphate kinase: MLAC_25280.
dITP => 2'-Deoxyinosine 5'-phosphate. dITP + H2O <=> 2'-Deoxyinosine 5'-phosphate + Diphosphate (R03531, EC 3.6.1.66). Catalysed by XTP/dITP diphosphohydrolase: MLAC_10090.
Sulfate => Adenylyl sulfate. ATP + Sulfate <=> Diphosphate + Adenylyl sulfate (R00529, EC 2.7.7.4). Catalysed by bifunctional enzyme CysN/CysC: MLAC_08070, cysNC (MLAC_09370); sulfate adenylyltransferase subunit 2: MLAC_08080, cysD (MLAC_09360).
Adenylyl sulfate => 3'-Phosphoadenylyl sulfate. ATP + Adenylyl sulfate <=> ADP + 3'-Phosphoadenylyl sulfate (R00509, EC 2.7.1.25). Catalysed by bifunctional enzyme CysN/CysC: MLAC_08070, cysNC.
Adenylyl sulfate => P1,P4-Bis(5'-adenosyl)tetraphosphate. Adenylyl sulfate + ATP <=> Sulfate + P1,P4-Bis(5'-adenosyl)tetraphosphate (R01618, EC 2.7.7.53). Catalysed by ATP adenylyltransferase: MLAC_11160.

This pathway is Purine metabolism - Mycobacterium lacus.
KEGG pathway mlj00230
Class: Metabolism > Nucleotide metabolism

[Modules complete in this genome]
De novo purine biosynthesis, PRPP + glutamine => IMP (M00048)
Adenine ribonucleotide biosynthesis, IMP => ADP,ATP (M00049)
Guanine ribonucleotide biosynthesis, IMP => GDP,GTP (M00050)
Deoxyribonucleotide biosynthesis, ADP/GDP/CDP/UDP => dATP/dGTP/dCTP/dUTP (M00053)
PRPP biosynthesis, ribose-5P => PRPP (M00005)
